# Virion - Ebolavirus, Lyssavirus and Morbillivirus - Cydia strobilella (spruce-seed moth)
KEGG pathway cstb03265
Organism: Cydia strobilella (spruce-seed moth) (Eukaryotes > Animals > Insects > Lepidoptera)
Projected from a reference pathway through KEGG orthologs, so not all of it need apply to this organism.
Class: Genetic Information Processing > Information processing in viruses

[Genes]
* 134743631: protein patched homolog 1-like [K12385]
* Npc1a (134746461): NPC intracellular cholesterol transporter 1 isoform X1 [K12385]
* 134747977: NPC intracellular cholesterol transporter 1 homolog 1b-like [K12385]
